Polyamine metabolism > polyamine degradation > FAD-dependent polyamine oxidase activities > polyamine oxidase (PAO5)
Triticum turgidum, MapMan bin assignment (PLAZA 5.0)

Identifier: 8.5.2.3
Parent bin: Polyamine metabolism > polyamine degradation > FAD-dependent polyamine oxidase activities

Genes assigned to this bin (2):
- TRITD3Bv1G146200
- TRITD3Av1G167940
